UMP biosynthesis via salvage pathway in Glaciimonas immobilis

Class: Pyrimidine metabolism. Proteins placed by automatic annotation (unreviewed entries).

Sub-pathway: UMP from uracil
Step 1 of 1: uracil phosphoribosyltransferase (EC 2.4.2.9). Genes: upp (HNR39_001096, A0A840RS09)
  UMP + diphosphate = 5-phospho-alpha-D-ribose 1-diphosphate + uracil [RHEA:13017]
